NAD Metabolism in Shewanella sediminis HAW EB3
Subsystem of EMBL GEMs Shewanella sediminis HAW EB3, a genome-scale metabolic model of Shewanella sediminis HAW EB3. It holds 5 reactions and 3 genes.
The model file names no subsystems; reactions are grouped by the subsystem or pathway that their identifiers have in BiGG, VMH, KEGG or MetaCyc, so a group may be only a fragment of its pathway.

1. Nicotinate-mononucleotide adenylyltransferase (NADS2), EC 6.3.5.1
   ATP + Deamino-NAD+ + L-Glutamine + H2O -> AMP + L-Glutamate + H+ + NAD+ + Diphosphate  (cytosol)
   Genes: WP_012142149.1

2. Nicotinamide ribonucleotide phosphohydrolase (NMNHYD), EC 3.1.3.5
   H2O + NMN -> Phosphate + N Ribosylnicotinamide C11H15N2O5  (cytosol)
   Genes: WP_012143149.1

3. Purine nucleoside phosphorylase (PNP), EC 2.4.2.1
   Phosphate + N Ribosylnicotinamide C11H15N2O5 <-> H+ + Nicotinamide + Alpha-D-Ribose 1-phosphate  (cytosol)
   Genes: WP_012142271.1

4. Nucleotide phosphatase (NP1), EC 2.4.2.1
   H+ + Nicotinate + Alpha-D-Ribose 1-phosphate -> Phosphate + Nicotinate D-ribonucleoside  (cytosol)

5. Nicotinate D-ribonucleotide synthase (ATP) (NICRNS), EC 2.7.1.173
   ATP + Nicotinate D-ribonucleoside -> ADP + H+ + Nicotinate D-ribonucleotide  (cytosol)
   Genes: WP_012143149.1

Genes: WP_012142149.1, WP_012143149.1, WP_012142271.1